MapMan bin: Cellular respiration > oxidative phosphorylation > cytochrome c reductase complex > component QCR7
Species: Marchantia polymorpha
Database: MapMan bin assignment (PLAZA 5.0)
Identifier: 2.4.3.6
Parent bin: Cellular respiration > oxidative phosphorylation > cytochrome c reductase complex

Genes assigned to this bin (1):
- Mapoly0020s0108
